Pathway: Sulfur metabolism - Ferruginibacter lapsinanis
KEGG pathway flp00920
Organism: Ferruginibacter lapsinanis (Prokaryotes > Bacteria > Bacteroidota > Ferruginibacter)
The steps and any description are KEGG's general ones. This genome's genes are matched to them by orthology.
Only part of this genome's gene assignments is listed here.
Class: Metabolism > Energy metabolism

Cysteine biosynthesis, serine => cysteine (module M00021, complete in this genome):
1. L-Serine => O-Acetyl-L-serine. L-Serine + Acetyl-CoA <=> O-Acetyl-L-serine + CoA (R00586, EC 2.3.1.30). Catalysed by serine O-acetyltransferase: LK994_10115.
2. O-Acetyl-L-serine + Hydrogen sulfide => L-Cysteine. O-Acetyl-L-serine + Hydrogen sulfide <=> L-Cysteine + Acetate (R00897, EC 2.5.1.47). Catalysed by cysteine synthase: cysK (LK994_10120).

Assimilatory sulfate reduction, sulfate => H2S (module M00176, partly present):
1. Sulfate <=> Adenylyl sulfate. ATP + Sulfate <=> Diphosphate + Adenylyl sulfate (R00529, EC 2.7.7.4). Catalysed by sulfate adenylyltransferase subunit 1: LK994_10110; sulfate adenylyltransferase subunit 2: cysD (LK994_10105).
2. Adenylyl sulfate => 3'-Phosphoadenylyl sulfate. Reaction R00509.
3. 3'-Phosphoadenylyl sulfate => Sulfite. Thioredoxin + 3'-Phosphoadenylyl sulfate <=> Thioredoxin disulfide + Sulfite + Adenosine 3',5'-bisphosphate (R02021, EC 1.8.4.8). Catalysed by phosphoadenosine phosphosulfate reductase: LK994_10100.
4. Sulfite <=> Hydrogen sulfide. Hydrogen sulfide + 3 NADP+ + 3 H2O <=> Sulfite + 3 NADPH + 3 H+ (R00858, EC 1.8.1.2). Catalysed by sulfite reductase (NADPH) flavoprotein alpha-component: LK994_10130; sulfite reductase (NADPH) hemoprotein beta-component: LK994_10135.

Further reactions:
  Thiosulfate => Tetrathionate. 2 Thiosulfate + 2 Ferricytochrome c <=> Tetrathionate + 2 Ferrocytochrome c (R00029, EC 1.8.2.2). Catalysed by thiosulfate dehydrogenase: LK994_11250.
  3'-Phosphoadenylyl sulfate => Adenylyl sulfate. 3'-Phosphoadenylyl sulfate + H2O <=> Adenylyl sulfate + Orthophosphate (R00508, EC 3.1.3.7). Catalysed by bifunctional oligoribonuclease and PAP phosphatase NrnA: LK994_12205.
  O-Succinyl-L-homoserine + Hydrogen sulfide => Succinate + L-Homocysteine. O-Succinyl-L-homoserine + Hydrogen sulfide <=> L-Homocysteine + Succinate (R01288, EC 2.5.1.-). Catalysed by O-succinylhomoserine sulfhydrylase: LK994_14045.
  Hydrogen sulfide => Polysulfide. n Hydrogen sulfide + n Quinone <=> Polysulfide + n Hydroquinone (R10152, EC 1.8.5.4). Catalysed by sulfide:quinone oxidoreductase: LK994_13570.
  Thiosulfate => Sulfite. Thiosulfate + Cyanide ion <=> Sulfite + Thiocyanate (R01931, EC 2.8.1.1). Catalysed by thiosulfate sulfurtransferase: LK994_01355, LK994_01360.
  L-Homoserine => O-Succinyl-L-homoserine. Succinyl-CoA + L-Homoserine <=> CoA + O-Succinyl-L-homoserine (R01777, EC 2.3.1.46). Catalysed by homoserine O-acetyltransferase/O-succinyltransferase: metX (LK994_14055).

Modules complete in this genome:
  Cysteine biosynthesis, serine => cysteine (M00021)
